Organism: Loxia leucoptera. Proteins placed by automatic annotation (unreviewed entries).

Sub-pathway: acetoacetate and fumarate from L-phenylalanine
Step 1 of 6: phenylalanine 4-monooxygenase (EC 1.14.16.1). Genes: Pah (LOXLEU_R05327, A0A7K9GZY9)
  (6R)-L-erythro-5,6,7,8-tetrahydrobiopterin + L-phenylalanine + O2 = (4aS,6R)-4a-hydroxy-L-erythro-5,6,7,8-tetrahydrobiopterin + L-tyrosine [RHEA:20273]
Step 2 of 6: tyrosine transaminase (EC 2.6.1.5); aromatic-amino-acid transaminase (EC 2.6.1.57). Genes: Tat (LOXLEU_R01750, A0A7K9GES0)
  L-tyrosine + 2-oxoglutarate = 3-(4-hydroxyphenyl)pyruvate + L-glutamate [RHEA:15093]
Step 4 of 6: homogentisate 1,2-dioxygenase (EC 1.13.11.5). Genes: Hgd (LOXLEU_R12739, A0A7K9GXY5)
  homogentisate + O2 = 4-maleylacetoacetate + H(+) [RHEA:15449]
Step 5 of 6: maleylacetoacetate isomerase (EC 5.2.1.2); glutathione transferase (EC 2.5.1.18). Genes: Gstz1 (LOXLEU_R04976, A0A7K9GGK4)
  4-maleylacetoacetate = 4-fumarylacetoacetate [RHEA:14817]
  RX + glutathione = an S-substituted glutathione + a halide anion + H(+) [RHEA:16437]
Step 6 of 6: fumarylacetoacetase (EC 3.7.1.2). Genes: Fah (LOXLEU_R14041, A0A7K9GAL8)
  4-fumarylacetoacetate + H2O = acetoacetate + fumarate + H(+) [RHEA:10244]

Pathway: L-phenylalanine degradation (amino-acid degradation) in Loxia leucoptera.
